Fatty acid beta-oxidation in Fluoribacter dumoffii

Class: Lipid metabolism. Proteins placed by automatic annotation (unreviewed entries).

Member: long-chain-acyl-CoA dehydrogenase (EC 1.3.8.8); medium-chain acyl-CoA dehydrogenase (EC 1.3.8.7). Genes: NCTC11370_01298 (A0A377G8Z0), NCTC11370_02849 (A0A377GEI8)
  a long-chain 2,3-saturated fatty acyl-CoA + oxidized [electron-transfer flavoprotein] + H(+) = a long-chain (2E)-enoyl-CoA + reduced [electron-transfer flavoprotein] [RHEA:17721]
  a medium-chain 2,3-saturated fatty acyl-CoA + oxidized [electron-transfer flavoprotein] + H(+) = a medium-chain (2E)-enoyl-CoA + reduced [electron-transfer flavoprotein] [RHEA:14477]
Member: 3-hydroxyacyl-CoA dehydrogenase (EC 1.1.1.35). Genes: fadJ (NCTC11370_01386, A0A377G9L1), NCTC11370_01240 (A0A377G9X2)
  a (3S)-3-hydroxyacyl-CoA + NAD(+) = a 3-oxoacyl-CoA + NADH + H(+) [RHEA:22432]
